A KEGG organism pathway
Organism: Microbacterium elymi (Prokaryotes > Bacteria > Actinomycetota > Microbacterium)
Derived from the reference map by orthology, which does not show that the pathway is active here.
Only part of this genome's gene assignments is listed here.

[Genes]
* L2X98_23525: hypothetical protein [K02416]
* fliN (L2X98_23535): flagellar motor switch protein FliN [K02417]

This pathway is Bacterial chemotaxis - Microbacterium elymi.
KEGG pathway mely02030
Class: Cellular Processes > Cell motility
